# Ppp1r3e
Organism: Mus musculus (translated from human by orthology)
Identifier: H3BJB2

Regulation collected from pathway and interaction resources:
1. Transcription factors without a cited paper, each regulates transcription of Ppp1r3e: E2f1 [HOCOMOCO, RegNetwork, TRED, DoRothEA confidence C]
2. Binding partners, no direction known: Ppp1ca [HINT, Lit-BM-17; PMID 22321011, 28330616]